Organism: Spirodela polyrhiza
Source: MapMan bin assignment (MapMan store resource 545)

Genes assigned to this bin (2):
- spipo21g0018500
- spipo21g0018600

MapMan bin: Amino acid metabolism > amino acid degradation > lysine > D-2-hydroxyglutarate synthase
Identifier: 4.6.4.3
Parent bin: Amino acid metabolism > amino acid degradation > lysine
